# Coenzyme metabolism > chlorophyll metabolism > chlorophyll catabolism > chlorophyll dephytylase (CLD)

Organism: Triticum turgidum
Source: MapMan bin assignment (PLAZA 5.0)

Genes assigned to this bin (2):
- TRITD1Bv1G151400
- TRITD1Av1G165980

Identifier: 7.13.2.2
Parent bin: Coenzyme metabolism > chlorophyll metabolism > chlorophyll catabolism
